Organism: Macaca mulatta

Ligands in cell-cell communication lists:
- NRXN1: listed by ConnectomeDB2025; inferred from the human pair; PMID 20064387, 39394199
- NRXN2: listed by ConnectomeDB2025; inferred from the human pair; PMID 20064387
- NRXN3: listed by ConnectomeDB2025; inferred from the human pair; PMID 20064387

Receptor: LRRTM2